# Cyanoamino acid metabolism - Microbacterium oryzae
KEGG pathway moj00460
Organism: Microbacterium oryzae (Prokaryotes > Bacteria > Actinomycetota > Microbacterium)
Derived from the reference map by orthology, which does not show that the pathway is active here.
Class: Metabolism > Metabolism of other amino acids

Reactions
* Dhurrin => (S)-4-Hydroxymandelonitrile. Dhurrin + H2O <=> (S)-4-Hydroxymandelonitrile + beta-D-Glucose (R10035, EC 3.2.1.21). Catalysed by beta-glucosidase: D7D94_11705; beta-glucosidase: D7D94_00890, D7D94_09580, D7D94_11780.
* Glycine <=> L-Serine. 5,10-Methylenetetrahydrofolate + Glycine + H2O <=> Tetrahydrofolate + L-Serine (R00945, EC 2.1.2.1). Catalysed by glycine hydroxymethyltransferase: D7D94_13275.
* Prunasin => Mandelonitrile. Prunasin + H2O <=> Mandelonitrile + D-Glucose (R02558, EC 3.2.1.21). Catalysed by beta-glucosidase: D7D94_11705; beta-glucosidase: D7D94_00890, D7D94_09580, D7D94_11780.
* Amygdalin => Prunasin. Prunasin + D-Glucose <=> Amygdalin + H2O (R02985, EC 3.2.1.21). Catalysed by beta-glucosidase: D7D94_11705; beta-glucosidase: D7D94_00890, D7D94_09580, D7D94_11780.
* Lotaustralin => (2R)-2-Hydroxy-2-methylbutanenitrile. Lotaustralin + H2O <=> (2R)-2-Hydroxy-2-methylbutanenitrile + beta-D-Glucose (R10039, EC 3.2.1.21). Catalysed by beta-glucosidase: D7D94_11705; beta-glucosidase: D7D94_00890, D7D94_09580, D7D94_11780.
* Linamarin => Acetone cyanohydrin. Linamarin + H2O <=> Acetone cyanohydrin + beta-D-Glucose (R10040, EC 3.2.1.21). Catalysed by beta-glucosidase: D7D94_11705; beta-glucosidase: D7D94_00890, D7D94_09580, D7D94_11780.
